Organism: Homo sapiens
Evidence: text mining, prediction, high-throughput screens or automatic expansion of pathway diagrams; not curated as such by hand

Text-mined or predicted regulation:
Transcription factors without a cited paper, each regulates transcription of [this gene product]: CTCF, ESR1, ETS1, FOS [PAZAR, DoRothEA confidence D]; E2F4 [ARACNe-GTEx, PAZAR, DoRothEA confidence D]; EGR1 [JASPAR, PAZAR, DoRothEA confidence C]; EP300 [ENCODE-distal]; SMAD4 [ReMap, DoRothEA confidence D]; SREBF1 [ENCODE-proximal]

Target: HES6
Identifier: Q96HZ4
Protein name: Transcription cofactor HES-6